GMP biosynthesis in Photorhabdus hindustanensis

Class: Purine metabolism. Proteins placed by automatic annotation (unreviewed entries).

Sub-pathway: GMP from XMP (L-Gln route)
Step 1 of 1: GMP synthase (glutamine-hydrolyzing) (EC 6.3.5.2). Genes: guaA (C6H66_11055, A0A2S8Q1V2)
  XMP + L-glutamine + ATP + H2O = GMP + L-glutamate + AMP + diphosphate + 2 H(+) [RHEA:11680]
